Organism: Arenimonas terrae. Proteins placed by automatic annotation (unreviewed entries).

Member: diacylglycerol O-acyltransferase (EC 2.3.1.20). Genes: E1B00_01625 (A0A5C4RU70)
  an acyl-CoA + a 1,2-diacyl-sn-glycerol = a triacyl-sn-glycerol + CoA [RHEA:10868]

Pathway: triacylglycerol biosynthesis (glycerolipid metabolism) in Arenimonas terrae.
